Lipid IV(A) biosynthesis in Escherichia coli O139:H28 str. E24377A

Class: Glycolipid biosynthesis. Proteins placed by automatic annotation (unreviewed entries).

Sub-pathway: lipid IV(A) from (3R)-3-hydroxytetradecanoyl-[acyl-carrier-protein] and UDP-N-acetyl-alpha-D-glucosamine
Step 3 of 6: UDP-3-O-(3-hydroxymyristoyl)glucosamine N-acyltransferase (EC 2.3.1.191). Genes: lpxD (EcE24377A_0183, A7ZHR9)
  a UDP-3-O-[(3R)-3-hydroxyacyl]-alpha-D-glucosamine + a (3R)-hydroxyacyl-[ACP] = a UDP-2-N,3-O-bis[(3R)-3-hydroxyacyl]-alpha-D-glucosamine + holo-[ACP] + H(+) [RHEA:53836]
  UDP-3-O-[(3R)-3-hydroxytetradecanoyl]-alpha-D-glucosamine + (3R)-hydroxytetradecanoyl-[ACP] = UDP-2-N,3-O-bis[(3R)-3-hydroxytetradecanoyl]-alpha-D-glucosamine + holo-[ACP] + H(+) [RHEA:17817]
